Urate degradation in Kribbella caucasensis

Class: Purine metabolism. Proteins placed by automatic annotation (unreviewed entries).

Sub-pathway: (S)-allantoin from urate
Step 1 of 3: factor independent urate hydroxylase (EC 1.7.3.3). Genes: EV643_104108 (A0A4R6KMQ1)
  urate + O2 + H2O = 5-hydroxyisourate + H2O2 [RHEA:21368]

Not placed at a step:
Other members. Genes: EV643_104102 (A0A4R6KI70)
